Organism: Thermaerobacillus caldiproteolyticus. Proteins placed by automatic annotation (unreviewed entries).

Sub-pathway: S-adenosyl-L-methionine from L-methionine
Step 1 of 1: methionine adenosyltransferase (EC 2.5.1.6). Genes: metK (HNR31_000640, A0A7V9Z4F6)
  L-methionine + ATP + H2O = S-adenosyl-L-methionine + phosphate + diphosphate [RHEA:21080]

Pathway: S-adenosyl-L-methionine biosynthesis (amino-acid biosynthesis) in Thermaerobacillus caldiproteolyticus.
